Organism: Lachnellula willkommii. Proteins placed by automatic annotation (unreviewed entries).

Sub-pathway: CTP from UDP
Step 2 of 2: CTP synthase (glutamine hydrolyzing) (EC 6.3.4.2). Genes: ura7 (LAWI1_G003563, A0A559MFV0)
  UTP + L-glutamine + ATP + H2O = CTP + L-glutamate + ADP + phosphate + 2 H(+) [RHEA:26426]

Pathway: CTP biosynthesis via de novo pathway (pyrimidine metabolism) in Lachnellula willkommii.
